BGIOSGA009880 targets (part 4 of 6)
Oryza sativa Indica Group, PlantRegMap

Method: promoter scan with the factor's binding motif, no further support

Genes with the motif in their promoter, continued:
BGIOSGA026232, BGIOSGA036740, BGIOSGA022397, BGIOSGA014906, BGIOSGA036976, BGIOSGA000262, BGIOSGA007745, BGIOSGA034462, BGIOSGA024478, BGIOSGA013864, BGIOSGA011682, BGIOSGA020194, BGIOSGA022387, BGIOSGA019417, BGIOSGA028990, BGIOSGA030849, BGIOSGA013487, BGIOSGA002398, BGIOSGA037288, BGIOSGA003573, BGIOSGA028677, BGIOSGA024276, BGIOSGA026416, BGIOSGA037328, BGIOSGA000596,
BGIOSGA034043, BGIOSGA036374, BGIOSGA020373, BGIOSGA028981, BGIOSGA016860, BGIOSGA017214, BGIOSGA013378, BGIOSGA010048, BGIOSGA019327, BGIOSGA020152, BGIOSGA033204, BGIOSGA017722, BGIOSGA031174, BGIOSGA020015, BGIOSGA006771, BGIOSGA014204, BGIOSGA016613, BGIOSGA004126, BGIOSGA014778, BGIOSGA002039, BGIOSGA000033, BGIOSGA019071, BGIOSGA026625, BGIOSGA012853, BGIOSGA006141,
BGIOSGA034837, BGIOSGA014064, BGIOSGA010516, BGIOSGA005305, BGIOSGA004444, BGIOSGA020298, BGIOSGA008587, BGIOSGA036033, BGIOSGA009808, BGIOSGA031563, BGIOSGA026895, BGIOSGA027745, BGIOSGA019007, BGIOSGA008612, BGIOSGA025966, BGIOSGA025753, BGIOSGA019285, BGIOSGA034113, BGIOSGA021366, BGIOSGA014134, BGIOSGA008957, BGIOSGA001452, BGIOSGA027002, BGIOSGA015793, BGIOSGA025172,
BGIOSGA018448, BGIOSGA010064, BGIOSGA007828, BGIOSGA011273, BGIOSGA026962, BGIOSGA018461, BGIOSGA011984, BGIOSGA028470, BGIOSGA007073, BGIOSGA037419, BGIOSGA012922, BGIOSGA014075, BGIOSGA024866, BGIOSGA027267, BGIOSGA013735, BGIOSGA004735, BGIOSGA028678, BGIOSGA029679, BGIOSGA007079, BGIOSGA014269, BGIOSGA017770, BGIOSGA026885, BGIOSGA034575, BGIOSGA032012, BGIOSGA019959,
BGIOSGA011127, BGIOSGA020099, BGIOSGA037006, BGIOSGA001866, BGIOSGA011228, BGIOSGA034746, BGIOSGA000988, BGIOSGA017261, BGIOSGA016759, BGIOSGA037484, BGIOSGA023270, BGIOSGA006491, BGIOSGA034429, BGIOSGA024734, BGIOSGA011432, BGIOSGA000587, BGIOSGA010809, BGIOSGA001360, BGIOSGA004148, BGIOSGA016758, BGIOSGA023373, BGIOSGA031780, BGIOSGA019124, BGIOSGA023741, BGIOSGA021490,
BGIOSGA038409, BGIOSGA029098, BGIOSGA009932, BGIOSGA002376, BGIOSGA003291, BGIOSGA006416, BGIOSGA015053, BGIOSGA000022, BGIOSGA035410, BGIOSGA027901, BGIOSGA005956, BGIOSGA017300, BGIOSGA008266, BGIOSGA024954, BGIOSGA001207, BGIOSGA021015, BGIOSGA008199, BGIOSGA034246, BGIOSGA024772, BGIOSGA038783, BGIOSGA014457, BGIOSGA000514, BGIOSGA024938, BGIOSGA020234, BGIOSGA023372,
BGIOSGA032376, BGIOSGA026371, BGIOSGA034174, BGIOSGA027942, BGIOSGA011032, BGIOSGA018331, BGIOSGA026913, BGIOSGA002465, BGIOSGA022856, BGIOSGA022655, BGIOSGA014307, BGIOSGA016330, BGIOSGA029939, BGIOSGA003084, BGIOSGA000554, BGIOSGA014177, BGIOSGA040112, BGIOSGA002685, BGIOSGA010900, BGIOSGA002635, BGIOSGA006454, BGIOSGA033356, BGIOSGA035099, BGIOSGA008492, BGIOSGA007038,
BGIOSGA032370, BGIOSGA026829, BGIOSGA021630, BGIOSGA030245, BGIOSGA001412, BGIOSGA036245, BGIOSGA028881, BGIOSGA011590, BGIOSGA037593, BGIOSGA018042, BGIOSGA025238, BGIOSGA002157, BGIOSGA001862, BGIOSGA035770, BGIOSGA004002, BGIOSGA003590, BGIOSGA012216, BGIOSGA023892, BGIOSGA012940, BGIOSGA021953, BGIOSGA024982, BGIOSGA008805, BGIOSGA017525, BGIOSGA028644, BGIOSGA027248,
BGIOSGA034792, BGIOSGA021761, BGIOSGA009151, BGIOSGA014125, BGIOSGA012748, BGIOSGA004510, BGIOSGA033727, BGIOSGA028613, BGIOSGA006631, BGIOSGA009874, BGIOSGA022081, BGIOSGA022227, BGIOSGA001087, BGIOSGA023811, BGIOSGA001375, BGIOSGA017254, BGIOSGA008185, BGIOSGA003478, BGIOSGA007234, BGIOSGA012017, BGIOSGA014630, BGIOSGA014508, BGIOSGA001436, BGIOSGA018778, BGIOSGA008033,
BGIOSGA019575, BGIOSGA032870, BGIOSGA010515, BGIOSGA009935, BGIOSGA003015, BGIOSGA006922, BGIOSGA026784, BGIOSGA005755, BGIOSGA010862, BGIOSGA006034, BGIOSGA005831, BGIOSGA033294, BGIOSGA031087, BGIOSGA035880, BGIOSGA016657, BGIOSGA016929, BGIOSGA034332, BGIOSGA011019, BGIOSGA027478, BGIOSGA040273, BGIOSGA034817, BGIOSGA037912, BGIOSGA003816, BGIOSGA015098, BGIOSGA022068,
BGIOSGA010698, BGIOSGA026619, BGIOSGA015886, BGIOSGA012397, BGIOSGA033497, BGIOSGA030472, BGIOSGA000026, BGIOSGA001389, BGIOSGA022097, BGIOSGA037054, BGIOSGA026102, BGIOSGA018101, BGIOSGA014957, BGIOSGA008980, BGIOSGA017194, BGIOSGA023675, BGIOSGA003694, BGIOSGA031818, BGIOSGA018817, BGIOSGA013415, BGIOSGA019465, BGIOSGA012882, BGIOSGA012086, BGIOSGA008929, BGIOSGA013687,
BGIOSGA010919, BGIOSGA008902, BGIOSGA017382, BGIOSGA023583, BGIOSGA024019, BGIOSGA026575, BGIOSGA012739, BGIOSGA002782, BGIOSGA033759, BGIOSGA009174, BGIOSGA019968, BGIOSGA021916, BGIOSGA032626, BGIOSGA011178, BGIOSGA036511, BGIOSGA020094, BGIOSGA029640, BGIOSGA030799, BGIOSGA031073, BGIOSGA003522, BGIOSGA015721, BGIOSGA039916, BGIOSGA004166, BGIOSGA023914, BGIOSGA024714,
BGIOSGA036767, BGIOSGA020404, BGIOSGA003066, BGIOSGA021127, BGIOSGA027855, BGIOSGA029822, BGIOSGA013815, BGIOSGA012443, BGIOSGA027468, BGIOSGA018316, BGIOSGA015044, BGIOSGA030356, BGIOSGA013495, BGIOSGA036212, BGIOSGA010101, BGIOSGA012119, BGIOSGA012490, BGIOSGA012967, BGIOSGA011896, BGIOSGA010524, BGIOSGA007763, BGIOSGA004583, BGIOSGA038491, BGIOSGA004562, BGIOSGA004173,
BGIOSGA014656, BGIOSGA030686, BGIOSGA000967, BGIOSGA031187, BGIOSGA027598, BGIOSGA013350, BGIOSGA022257, BGIOSGA036184, BGIOSGA036660, BGIOSGA007649, BGIOSGA014275, BGIOSGA030489, BGIOSGA031606, BGIOSGA012745, BGIOSGA037429, BGIOSGA024053, BGIOSGA001363, BGIOSGA005565, BGIOSGA020326, BGIOSGA019221, BGIOSGA022225, BGIOSGA022538, BGIOSGA005677, BGIOSGA017161, BGIOSGA006135,
BGIOSGA031516, BGIOSGA016210, BGIOSGA006172, BGIOSGA008886, BGIOSGA034922, BGIOSGA030964, BGIOSGA009780, BGIOSGA002988, BGIOSGA011941, BGIOSGA030757, BGIOSGA036821, BGIOSGA005725, BGIOSGA013769, BGIOSGA020757, BGIOSGA012731, BGIOSGA000380, BGIOSGA017723, BGIOSGA037052, BGIOSGA024914, BGIOSGA000522, BGIOSGA034799, BGIOSGA027046, BGIOSGA006444, BGIOSGA031425, BGIOSGA009786,
BGIOSGA018793, BGIOSGA002208, BGIOSGA028566, BGIOSGA034994, BGIOSGA020860, BGIOSGA020388, BGIOSGA010336, BGIOSGA031000, BGIOSGA027862, BGIOSGA000288, BGIOSGA023137, BGIOSGA013603, BGIOSGA013103, BGIOSGA008527, BGIOSGA037854, BGIOSGA024765, BGIOSGA001305, BGIOSGA003612, BGIOSGA011189, BGIOSGA002422, BGIOSGA011354, BGIOSGA028209, BGIOSGA022653, BGIOSGA028336, BGIOSGA027421,
BGIOSGA016437, BGIOSGA013835, BGIOSGA037531, BGIOSGA031951, BGIOSGA037447, BGIOSGA022447, BGIOSGA020787, BGIOSGA017103, BGIOSGA026109, BGIOSGA027596, BGIOSGA002888, BGIOSGA035141, BGIOSGA000011, BGIOSGA038674, BGIOSGA004006, BGIOSGA032108, BGIOSGA011270, BGIOSGA016174, BGIOSGA001968, BGIOSGA028784, BGIOSGA017646, BGIOSGA013799, BGIOSGA018443, BGIOSGA029570, BGIOSGA019100,
BGIOSGA020618, BGIOSGA016978, BGIOSGA001566, BGIOSGA004964, BGIOSGA017335, BGIOSGA004978, BGIOSGA010994, BGIOSGA017870, BGIOSGA003632, BGIOSGA013002, BGIOSGA034417, BGIOSGA002591, BGIOSGA029884, BGIOSGA026296, BGIOSGA012989, BGIOSGA020742, BGIOSGA007097, BGIOSGA026003, BGIOSGA007628, BGIOSGA031215, BGIOSGA033992, BGIOSGA031892, BGIOSGA020051, BGIOSGA029996, BGIOSGA025701,
BGIOSGA008388, BGIOSGA024183, BGIOSGA010049, BGIOSGA012469, BGIOSGA002939, BGIOSGA012996, BGIOSGA006959, BGIOSGA029593, BGIOSGA008533, BGIOSGA030149, BGIOSGA003269, BGIOSGA001130, BGIOSGA035863, BGIOSGA024245, BGIOSGA036069, BGIOSGA023502, BGIOSGA024392, BGIOSGA037889, BGIOSGA021815, BGIOSGA000399, BGIOSGA008679, BGIOSGA032887, BGIOSGA014807, BGIOSGA035053, BGIOSGA013456,
BGIOSGA007674, BGIOSGA018805, BGIOSGA014860, BGIOSGA035696, BGIOSGA020207, BGIOSGA039259, BGIOSGA025837, BGIOSGA034534, BGIOSGA007080, BGIOSGA005916, BGIOSGA014340, BGIOSGA027894, BGIOSGA035055, BGIOSGA011959, BGIOSGA001359, BGIOSGA033530, BGIOSGA005341, BGIOSGA022581, BGIOSGA012812, BGIOSGA036704, BGIOSGA024537, BGIOSGA019866, BGIOSGA017917, BGIOSGA038009, BGIOSGA002089,
BGIOSGA003638, BGIOSGA032182, BGIOSGA031299, BGIOSGA027875, BGIOSGA021705, BGIOSGA007729, BGIOSGA032016, BGIOSGA008733, BGIOSGA001438, BGIOSGA037855, BGIOSGA013338, BGIOSGA008946, BGIOSGA003873, BGIOSGA025593, BGIOSGA001609, BGIOSGA009617, BGIOSGA006805, BGIOSGA013927, BGIOSGA021662, BGIOSGA004687, BGIOSGA034413, BGIOSGA025186, BGIOSGA014903, BGIOSGA036234, BGIOSGA022918,
BGIOSGA007930, BGIOSGA035312, BGIOSGA010034, BGIOSGA000849, BGIOSGA001338, BGIOSGA036630, BGIOSGA017322, BGIOSGA023584, BGIOSGA025596, BGIOSGA017333, BGIOSGA027842, BGIOSGA001865, BGIOSGA015605, BGIOSGA007602, BGIOSGA030401, BGIOSGA011642, BGIOSGA032049, BGIOSGA017936, BGIOSGA014470, BGIOSGA000750, BGIOSGA010940, BGIOSGA023147, BGIOSGA025345, BGIOSGA040600, BGIOSGA024366,
BGIOSGA036778, BGIOSGA005603, BGIOSGA005520, BGIOSGA006988, BGIOSGA016827, BGIOSGA005343, BGIOSGA031801, BGIOSGA030497, BGIOSGA013211, BGIOSGA002555, BGIOSGA039433, BGIOSGA039100, BGIOSGA023511, BGIOSGA009521, BGIOSGA029287, BGIOSGA036515, BGIOSGA007722, BGIOSGA021818, BGIOSGA014294, BGIOSGA017308, BGIOSGA031459, BGIOSGA006072, BGIOSGA003293, BGIOSGA035691, BGIOSGA028749,
BGIOSGA030893, BGIOSGA033892, BGIOSGA003423, BGIOSGA026177, BGIOSGA023197, BGIOSGA028890, BGIOSGA020866, BGIOSGA017615, BGIOSGA037510, BGIOSGA014940, BGIOSGA029419, BGIOSGA037913, BGIOSGA013854, BGIOSGA025958, BGIOSGA037410, BGIOSGA006637, BGIOSGA003901, BGIOSGA023856, BGIOSGA034052, BGIOSGA019242, BGIOSGA037751, BGIOSGA024988, BGIOSGA038088, BGIOSGA026602, BGIOSGA002421,
BGIOSGA008576, BGIOSGA037079, BGIOSGA017453, BGIOSGA025462, BGIOSGA036045, BGIOSGA009231, BGIOSGA029644, BGIOSGA037877, BGIOSGA033134, BGIOSGA002740, BGIOSGA020674, BGIOSGA023365, BGIOSGA011739, BGIOSGA032925, BGIOSGA000255, BGIOSGA017393, BGIOSGA028880, BGIOSGA040554, BGIOSGA006527, BGIOSGA009597, BGIOSGA005825, BGIOSGA012333, BGIOSGA028429, BGIOSGA029564, BGIOSGA017853,
BGIOSGA012644, BGIOSGA023808, BGIOSGA023609, BGIOSGA028687, BGIOSGA009502, BGIOSGA024213, BGIOSGA001355, BGIOSGA000276, BGIOSGA026561, BGIOSGA037515, BGIOSGA020796, BGIOSGA023897, BGIOSGA004750, BGIOSGA037865, BGIOSGA015027, BGIOSGA022536, BGIOSGA029566, BGIOSGA028693, BGIOSGA032661, BGIOSGA031281, BGIOSGA016487, BGIOSGA009675, BGIOSGA009833, BGIOSGA018058, BGIOSGA029234,
BGIOSGA007280, BGIOSGA011072, BGIOSGA007879, BGIOSGA004567, BGIOSGA026333, BGIOSGA032011, BGIOSGA012899, BGIOSGA006032, BGIOSGA001078, BGIOSGA012599, BGIOSGA009057, BGIOSGA024391, BGIOSGA012898, BGIOSGA025756, BGIOSGA013846, BGIOSGA014961, BGIOSGA034352, BGIOSGA011161, BGIOSGA021200, BGIOSGA012303, BGIOSGA010907, BGIOSGA015958, BGIOSGA003864, BGIOSGA023579, BGIOSGA017546,
BGIOSGA033603, BGIOSGA009551, BGIOSGA024088, BGIOSGA034796, BGIOSGA012358, BGIOSGA027916, BGIOSGA022722, BGIOSGA018384, BGIOSGA015241, BGIOSGA035916, BGIOSGA007638, BGIOSGA003842, BGIOSGA036473, BGIOSGA020106, BGIOSGA021448, BGIOSGA006676, BGIOSGA035097, BGIOSGA010707, BGIOSGA006054, BGIOSGA025136, BGIOSGA031056, BGIOSGA019996, BGIOSGA007921, BGIOSGA008246, BGIOSGA020004,
BGIOSGA017849, BGIOSGA035015, BGIOSGA034540, BGIOSGA007429, BGIOSGA018946, BGIOSGA030883, BGIOSGA034110, BGIOSGA029134, BGIOSGA031764, BGIOSGA025212, BGIOSGA030617, BGIOSGA015131, BGIOSGA022182, BGIOSGA014832, BGIOSGA011860, BGIOSGA033163, BGIOSGA015982, BGIOSGA034121, BGIOSGA034693, BGIOSGA014817, BGIOSGA007579, BGIOSGA018813, BGIOSGA010283, BGIOSGA015984, BGIOSGA000206,
BGIOSGA034197, BGIOSGA002706, BGIOSGA022641, BGIOSGA000766, BGIOSGA021829, BGIOSGA004944, BGIOSGA022665, BGIOSGA037717, BGIOSGA006062, BGIOSGA034152, BGIOSGA024888, BGIOSGA007932, BGIOSGA019854, BGIOSGA018563, BGIOSGA029793, BGIOSGA038460, BGIOSGA007264, BGIOSGA027719, BGIOSGA019502, BGIOSGA002549, BGIOSGA000908, BGIOSGA029189, BGIOSGA032495, BGIOSGA012762, BGIOSGA025298,
BGIOSGA008044, BGIOSGA003226, BGIOSGA033906, BGIOSGA006262, BGIOSGA021485, BGIOSGA012744, BGIOSGA007136, BGIOSGA029537, BGIOSGA019961, BGIOSGA023003, BGIOSGA002054, BGIOSGA013408, BGIOSGA009569, BGIOSGA034597, BGIOSGA003898, BGIOSGA025603, BGIOSGA008838, BGIOSGA031024, BGIOSGA036470, BGIOSGA011009, BGIOSGA026850, BGIOSGA021479, BGIOSGA004248, BGIOSGA024054, BGIOSGA014887,
BGIOSGA023642, BGIOSGA037243, BGIOSGA004329, BGIOSGA002172, BGIOSGA016583, BGIOSGA010883, BGIOSGA014471, BGIOSGA002508, BGIOSGA008480, BGIOSGA035689, BGIOSGA006892, BGIOSGA035328, BGIOSGA034224, BGIOSGA031706, BGIOSGA037802, BGIOSGA013749, BGIOSGA007885, BGIOSGA030330, BGIOSGA037382, BGIOSGA006124, BGIOSGA023116, BGIOSGA032382, BGIOSGA007685, BGIOSGA027048, BGIOSGA009607,
BGIOSGA035507, BGIOSGA005792, BGIOSGA030131, BGIOSGA000460, BGIOSGA020455, BGIOSGA004762, BGIOSGA035896, BGIOSGA026286, BGIOSGA025766, BGIOSGA009344, BGIOSGA027608, BGIOSGA000446, BGIOSGA022218, BGIOSGA012036, BGIOSGA020950, BGIOSGA025727, BGIOSGA016496, BGIOSGA007893, BGIOSGA022005, BGIOSGA001223, BGIOSGA005431, BGIOSGA018166, BGIOSGA020158, BGIOSGA024540, BGIOSGA037622,
BGIOSGA038405, BGIOSGA016484, BGIOSGA025426, BGIOSGA009049, BGIOSGA037266, BGIOSGA008730, BGIOSGA008124, BGIOSGA022597, BGIOSGA033815, BGIOSGA006948, BGIOSGA012343, BGIOSGA000300, BGIOSGA037271, BGIOSGA001949, BGIOSGA035543, BGIOSGA001739, BGIOSGA000618, BGIOSGA014186, BGIOSGA022071, BGIOSGA034319, BGIOSGA006628, BGIOSGA030935, BGIOSGA005829, BGIOSGA013440, BGIOSGA003000,
BGIOSGA034401, BGIOSGA009488, BGIOSGA023425, BGIOSGA010481, BGIOSGA019912, BGIOSGA024505, BGIOSGA032773, BGIOSGA019284, BGIOSGA032941, BGIOSGA013567, BGIOSGA020940, BGIOSGA036157, BGIOSGA013695, BGIOSGA008699, BGIOSGA004470, BGIOSGA036878, BGIOSGA023236, BGIOSGA002328, BGIOSGA018719, BGIOSGA006930, BGIOSGA030812, BGIOSGA026972, BGIOSGA020980, BGIOSGA007316, BGIOSGA029399,
BGIOSGA030816, BGIOSGA018756, BGIOSGA002550, BGIOSGA006402, BGIOSGA029246, BGIOSGA017080, BGIOSGA024543, BGIOSGA037498, BGIOSGA006501, BGIOSGA004181, BGIOSGA004946, BGIOSGA028715, BGIOSGA039963, BGIOSGA025719, BGIOSGA010647, BGIOSGA005443, BGIOSGA011144, BGIOSGA012016, BGIOSGA011995, BGIOSGA018613, BGIOSGA040534, BGIOSGA029327, BGIOSGA040588, BGIOSGA038000, BGIOSGA004356,
BGIOSGA031253, BGIOSGA017650, BGIOSGA033853, BGIOSGA033318, BGIOSGA033501, BGIOSGA034255, BGIOSGA000631, BGIOSGA005795, BGIOSGA005860, BGIOSGA029925, BGIOSGA017362, BGIOSGA004197, BGIOSGA030988, BGIOSGA012726, BGIOSGA036539, BGIOSGA017735, BGIOSGA016521, BGIOSGA001963, BGIOSGA011115, BGIOSGA026207, BGIOSGA035421, BGIOSGA034685, BGIOSGA001646, BGIOSGA013329, BGIOSGA003795,
BGIOSGA029299, BGIOSGA033989, BGIOSGA029676, BGIOSGA019076, BGIOSGA014342, BGIOSGA036813, BGIOSGA031013, BGIOSGA007000, BGIOSGA033748, BGIOSGA026533, BGIOSGA021338, BGIOSGA034035, BGIOSGA000294, BGIOSGA028231, BGIOSGA027591, BGIOSGA036729, BGIOSGA025569, BGIOSGA034509, BGIOSGA036534, BGIOSGA026733, BGIOSGA011997, BGIOSGA017025, BGIOSGA005008, BGIOSGA004702, BGIOSGA009001,
BGIOSGA003501, BGIOSGA028719, BGIOSGA022217, BGIOSGA034606, BGIOSGA031236, BGIOSGA009816, BGIOSGA010186, BGIOSGA033515, BGIOSGA026855, BGIOSGA032689, BGIOSGA016857, BGIOSGA037902, BGIOSGA019715, BGIOSGA036523, BGIOSGA019541, BGIOSGA033671, BGIOSGA008335, BGIOSGA036023, BGIOSGA011734, BGIOSGA025571, BGIOSGA024675, BGIOSGA008864, BGIOSGA018518, BGIOSGA003678, BGIOSGA013623,
BGIOSGA011118, BGIOSGA027890, BGIOSGA019596, BGIOSGA022567, BGIOSGA036295, BGIOSGA026482, BGIOSGA032618, BGIOSGA025879, BGIOSGA007016, BGIOSGA001377, BGIOSGA022171, BGIOSGA005315, BGIOSGA022992, BGIOSGA018381, BGIOSGA030677, BGIOSGA037268, BGIOSGA008279, BGIOSGA022404, BGIOSGA030915, BGIOSGA025090, BGIOSGA023451, BGIOSGA007445, BGIOSGA003832, BGIOSGA030362, BGIOSGA010893,
BGIOSGA003605, BGIOSGA035381, BGIOSGA026468, BGIOSGA000719, BGIOSGA009083, BGIOSGA033611, BGIOSGA014417, BGIOSGA017363, BGIOSGA020258, BGIOSGA004729, BGIOSGA017665, BGIOSGA026569, BGIOSGA025853, BGIOSGA006859, BGIOSGA006414, BGIOSGA022955, BGIOSGA030691, BGIOSGA022711, BGIOSGA035877, BGIOSGA039048, BGIOSGA032210, BGIOSGA005875, BGIOSGA026008, BGIOSGA025775, BGIOSGA031093,
BGIOSGA017424, BGIOSGA002536, BGIOSGA016604, BGIOSGA021180, BGIOSGA003453, BGIOSGA012585, BGIOSGA021977, BGIOSGA025741, BGIOSGA036614, BGIOSGA014945, BGIOSGA000037, BGIOSGA027649, BGIOSGA001706, BGIOSGA027809, BGIOSGA032899, BGIOSGA022367, BGIOSGA000332, BGIOSGA015862, BGIOSGA031523, BGIOSGA036204, BGIOSGA008606, BGIOSGA010544, BGIOSGA007227, BGIOSGA010353, BGIOSGA018294,
BGIOSGA017358, BGIOSGA022985, BGIOSGA006272, BGIOSGA028576, BGIOSGA002968, BGIOSGA028758, BGIOSGA010611, BGIOSGA018788, BGIOSGA026463, BGIOSGA019965, BGIOSGA040728, BGIOSGA014151, BGIOSGA013352, BGIOSGA010770, BGIOSGA024966, BGIOSGA002437, BGIOSGA031471, BGIOSGA003172, BGIOSGA037516, BGIOSGA017367, BGIOSGA032390, BGIOSGA017794, BGIOSGA007317, BGIOSGA014399, BGIOSGA010128,
BGIOSGA027643, BGIOSGA018612, BGIOSGA003762, BGIOSGA010908, BGIOSGA029777, BGIOSGA005451, BGIOSGA036222, BGIOSGA001546, BGIOSGA012492, BGIOSGA028972, BGIOSGA020162, BGIOSGA011042, BGIOSGA027359, BGIOSGA005437, BGIOSGA027270, BGIOSGA007615, BGIOSGA028310, BGIOSGA028908, BGIOSGA027624, BGIOSGA039017, BGIOSGA002718, BGIOSGA034359, BGIOSGA032555, BGIOSGA004282, BGIOSGA037875,
BGIOSGA028661, BGIOSGA021735, BGIOSGA016637, BGIOSGA002618, BGIOSGA039951, BGIOSGA013117, BGIOSGA015086, BGIOSGA027202, BGIOSGA004336, BGIOSGA013844, BGIOSGA025812, BGIOSGA033127, BGIOSGA034556, BGIOSGA021985, BGIOSGA006441, BGIOSGA007942, BGIOSGA019295, BGIOSGA007598, BGIOSGA020951, BGIOSGA005776, BGIOSGA001600, BGIOSGA018546, BGIOSGA009751, BGIOSGA025781, BGIOSGA019906,
BGIOSGA014108, BGIOSGA008060, BGIOSGA003718, BGIOSGA007804, BGIOSGA000539, BGIOSGA022358, BGIOSGA013059, BGIOSGA035522, BGIOSGA007664, BGIOSGA003886, BGIOSGA034604, BGIOSGA030029, BGIOSGA016264, BGIOSGA016612, BGIOSGA008952, BGIOSGA025293, BGIOSGA012579, BGIOSGA026698, BGIOSGA024290, BGIOSGA019077, BGIOSGA001131, BGIOSGA036831, BGIOSGA014237, BGIOSGA015715, BGIOSGA016809,
BGIOSGA030775, BGIOSGA012625, BGIOSGA010956, BGIOSGA023328, BGIOSGA033614, BGIOSGA001869, BGIOSGA008630, BGIOSGA013979, BGIOSGA018332, BGIOSGA029596, BGIOSGA015709, BGIOSGA014341, BGIOSGA001822, BGIOSGA023786, BGIOSGA020008, BGIOSGA036783, BGIOSGA017692, BGIOSGA018049, BGIOSGA015061, BGIOSGA003377, BGIOSGA007573, BGIOSGA002865, BGIOSGA025045, BGIOSGA029816, BGIOSGA015602,
BGIOSGA036503, BGIOSGA027974, BGIOSGA011933, BGIOSGA030218, BGIOSGA031527, BGIOSGA011936, BGIOSGA020583, BGIOSGA025978, BGIOSGA032577, BGIOSGA001561, BGIOSGA017821, BGIOSGA032808, BGIOSGA022328, BGIOSGA031189, BGIOSGA018221, BGIOSGA016901, BGIOSGA001132, BGIOSGA005027, BGIOSGA036362, BGIOSGA037025, BGIOSGA025384, BGIOSGA006257, BGIOSGA000227, BGIOSGA019671, BGIOSGA017059,
BGIOSGA035559, BGIOSGA031062, BGIOSGA036437, BGIOSGA020971, BGIOSGA007157, BGIOSGA036720, BGIOSGA017613, BGIOSGA016222, BGIOSGA022375, BGIOSGA012974, BGIOSGA031170, BGIOSGA002641, BGIOSGA006448, BGIOSGA010812, BGIOSGA025159, BGIOSGA036483, BGIOSGA010554, BGIOSGA025409, BGIOSGA003104, BGIOSGA029661, BGIOSGA036846, BGIOSGA004926, BGIOSGA016814, BGIOSGA007697, BGIOSGA032867,
BGIOSGA003176, BGIOSGA011866, BGIOSGA035322, BGIOSGA027403, BGIOSGA011711, BGIOSGA000498, BGIOSGA023525, BGIOSGA037677, BGIOSGA012617, BGIOSGA030352, BGIOSGA025316, BGIOSGA033225, BGIOSGA006827, BGIOSGA025780, BGIOSGA035359, BGIOSGA002545, BGIOSGA016270, BGIOSGA026942, BGIOSGA002091, BGIOSGA027016, BGIOSGA001838, BGIOSGA007667, BGIOSGA030432, BGIOSGA029005, BGIOSGA007528,
BGIOSGA014933, BGIOSGA034978, BGIOSGA004242, BGIOSGA017612, BGIOSGA032408, BGIOSGA040603, BGIOSGA008276, BGIOSGA011345, BGIOSGA012754, BGIOSGA008503, BGIOSGA009484, BGIOSGA001081, BGIOSGA019119, BGIOSGA019035, BGIOSGA018239, BGIOSGA005018, BGIOSGA012828, BGIOSGA029770, BGIOSGA007145, BGIOSGA029099, BGIOSGA022938, BGIOSGA022474, BGIOSGA025091, BGIOSGA000998, BGIOSGA032288,
BGIOSGA031032, BGIOSGA019769, BGIOSGA033166, BGIOSGA012651, BGIOSGA012861, BGIOSGA015861, BGIOSGA023550, BGIOSGA028316, BGIOSGA019359, BGIOSGA019041, BGIOSGA021744, BGIOSGA033095, BGIOSGA012145, BGIOSGA028643, BGIOSGA017489, BGIOSGA025662, BGIOSGA023090, BGIOSGA011321, BGIOSGA017640, BGIOSGA009663, BGIOSGA009244, BGIOSGA026525, BGIOSGA014437, BGIOSGA029016, BGIOSGA022382,
BGIOSGA028037, BGIOSGA007228, BGIOSGA014022, BGIOSGA024579, BGIOSGA029621, BGIOSGA004910, BGIOSGA004908, BGIOSGA032839, BGIOSGA019184, BGIOSGA030891, BGIOSGA016598, BGIOSGA012501, BGIOSGA002239, BGIOSGA008894, BGIOSGA028443, BGIOSGA032353, BGIOSGA007173, BGIOSGA015789, BGIOSGA007599, BGIOSGA018130, BGIOSGA025825, BGIOSGA037131, BGIOSGA033386, BGIOSGA026705, BGIOSGA016753,
BGIOSGA018846, BGIOSGA001978, BGIOSGA004889, BGIOSGA005251, BGIOSGA029133, BGIOSGA033751, BGIOSGA013792, BGIOSGA013636, BGIOSGA009917, BGIOSGA025778, BGIOSGA001327, BGIOSGA018874, BGIOSGA011245, BGIOSGA009701, BGIOSGA006225, BGIOSGA031303, BGIOSGA024580, BGIOSGA014115, BGIOSGA011496, BGIOSGA024287, BGIOSGA007883, BGIOSGA009427, BGIOSGA034354, BGIOSGA007022, BGIOSGA012137,
BGIOSGA031881, BGIOSGA023243, BGIOSGA014119, BGIOSGA011611, BGIOSGA007795, BGIOSGA012570, BGIOSGA037256, BGIOSGA007612, BGIOSGA016423, BGIOSGA011208, BGIOSGA005215, BGIOSGA006207, BGIOSGA031734, BGIOSGA025403, BGIOSGA025334, BGIOSGA014666, BGIOSGA000230, BGIOSGA001903, BGIOSGA009819, BGIOSGA029787, BGIOSGA020114, BGIOSGA019805, BGIOSGA036166, BGIOSGA009328, BGIOSGA030610,
BGIOSGA007675, BGIOSGA025294, BGIOSGA025752, BGIOSGA025103, BGIOSGA008208, BGIOSGA000622, BGIOSGA008692, BGIOSGA024862, BGIOSGA002231, BGIOSGA013356, BGIOSGA009908, BGIOSGA023685, BGIOSGA002181, BGIOSGA003122, BGIOSGA033311, BGIOSGA014235, BGIOSGA013179, BGIOSGA014803, BGIOSGA029780, BGIOSGA000196, BGIOSGA022093, BGIOSGA007037, BGIOSGA020215, BGIOSGA013608, BGIOSGA018177,
BGIOSGA015448, BGIOSGA015972, BGIOSGA026924, BGIOSGA032607, BGIOSGA039390, BGIOSGA012349, BGIOSGA000868, BGIOSGA007253, BGIOSGA020100, BGIOSGA006051, BGIOSGA005553, BGIOSGA000718, BGIOSGA002692, BGIOSGA032620, BGIOSGA035499, BGIOSGA007849, BGIOSGA000884, BGIOSGA027632, BGIOSGA025604, BGIOSGA026417, BGIOSGA005840, BGIOSGA029384, BGIOSGA000614, BGIOSGA001850, BGIOSGA014802,
BGIOSGA022991, BGIOSGA011302, BGIOSGA017328, BGIOSGA030366, BGIOSGA011960, BGIOSGA031450, BGIOSGA017839, BGIOSGA031158, BGIOSGA016171, BGIOSGA020726, BGIOSGA031969, BGIOSGA007552, BGIOSGA036861, BGIOSGA010520, BGIOSGA008036, BGIOSGA016256, BGIOSGA021657, BGIOSGA018047, BGIOSGA026648, BGIOSGA000804, BGIOSGA007322, BGIOSGA036796, BGIOSGA015386, BGIOSGA020470, BGIOSGA031987,
BGIOSGA032127, BGIOSGA036471, BGIOSGA023333, BGIOSGA036278, BGIOSGA004390, BGIOSGA022624, BGIOSGA032256, BGIOSGA040632, BGIOSGA032575, BGIOSGA011155, BGIOSGA005237, BGIOSGA012049, BGIOSGA011139, BGIOSGA037123, BGIOSGA006738, BGIOSGA025024, BGIOSGA003021, BGIOSGA021772, BGIOSGA036206, BGIOSGA024342, BGIOSGA021965, BGIOSGA035595, BGIOSGA028916, BGIOSGA002493, BGIOSGA032631,
BGIOSGA026891, BGIOSGA024716, BGIOSGA029275, BGIOSGA001356, BGIOSGA033919, BGIOSGA013411, BGIOSGA000525, BGIOSGA015254, BGIOSGA011983, BGIOSGA026548, BGIOSGA012018, BGIOSGA013328, BGIOSGA015178, BGIOSGA002955, BGIOSGA021979, BGIOSGA024432, BGIOSGA006317, BGIOSGA014126, BGIOSGA009699, BGIOSGA035889, BGIOSGA018783, BGIOSGA007499, BGIOSGA029572, BGIOSGA012278, BGIOSGA028610,
BGIOSGA018194, BGIOSGA014416, BGIOSGA037453, BGIOSGA023723, BGIOSGA025626, BGIOSGA008018, BGIOSGA022896, BGIOSGA008282, BGIOSGA014056, BGIOSGA020695, BGIOSGA034821, BGIOSGA036904, BGIOSGA037836, BGIOSGA003552, BGIOSGA022839, BGIOSGA000763, BGIOSGA021281, BGIOSGA014450, BGIOSGA039475, BGIOSGA031467, BGIOSGA020163, BGIOSGA033425, BGIOSGA023526, BGIOSGA038949, BGIOSGA026347,
BGIOSGA013320, BGIOSGA019303, BGIOSGA026001, BGIOSGA009952, BGIOSGA008162, BGIOSGA007170, BGIOSGA017455, BGIOSGA017109, BGIOSGA014694, BGIOSGA024785, BGIOSGA011093, BGIOSGA020176, BGIOSGA008501, BGIOSGA033284, BGIOSGA009595, BGIOSGA000292, BGIOSGA010758, BGIOSGA030438, BGIOSGA031605, BGIOSGA017021, BGIOSGA037302, BGIOSGA023455, BGIOSGA025649, BGIOSGA033801, BGIOSGA035768,
BGIOSGA016491, BGIOSGA009094, BGIOSGA008422, BGIOSGA014550, BGIOSGA005966, BGIOSGA035266, BGIOSGA032057, BGIOSGA010191, BGIOSGA019379, BGIOSGA027523, BGIOSGA007818, BGIOSGA029285, BGIOSGA020211, BGIOSGA019743, BGIOSGA040556, BGIOSGA034240, BGIOSGA011562, BGIOSGA011950, BGIOSGA027652, BGIOSGA038601, BGIOSGA023776, BGIOSGA028992, BGIOSGA017666, BGIOSGA006483, BGIOSGA021216,
BGIOSGA004778, BGIOSGA011183, BGIOSGA003112, BGIOSGA027716, BGIOSGA010301, BGIOSGA017294, BGIOSGA010982, BGIOSGA011180, BGIOSGA026315, BGIOSGA008262, BGIOSGA008993, BGIOSGA020053, BGIOSGA036674, BGIOSGA012864, BGIOSGA000738, BGIOSGA005800, BGIOSGA003364, BGIOSGA018691, BGIOSGA027363, BGIOSGA031394, BGIOSGA011243, BGIOSGA031799, BGIOSGA003339, BGIOSGA007485, BGIOSGA001409,
BGIOSGA005958, BGIOSGA019887, BGIOSGA040477, BGIOSGA007948, BGIOSGA015821, BGIOSGA030416, BGIOSGA027086, BGIOSGA024571, BGIOSGA028617, BGIOSGA030542, BGIOSGA018490, BGIOSGA017297, BGIOSGA028424, BGIOSGA010502, BGIOSGA002146, BGIOSGA016641, BGIOSGA006314, BGIOSGA034347, BGIOSGA015987, BGIOSGA011231, BGIOSGA005099, BGIOSGA002565, BGIOSGA011751, BGIOSGA025457, BGIOSGA001323,
BGIOSGA012761, BGIOSGA000148, BGIOSGA028737, BGIOSGA037250, BGIOSGA024127, BGIOSGA000182, BGIOSGA009321, BGIOSGA010584, BGIOSGA023175, BGIOSGA018343, BGIOSGA006506, BGIOSGA022893, BGIOSGA004904, BGIOSGA021428, BGIOSGA029845, BGIOSGA017960, BGIOSGA001730, BGIOSGA008461, BGIOSGA026953, BGIOSGA036188, BGIOSGA019384, BGIOSGA010360, BGIOSGA017250, BGIOSGA017466, BGIOSGA033699,
BGIOSGA028223, BGIOSGA016010, BGIOSGA014882, BGIOSGA037606, BGIOSGA001818, BGIOSGA039639, BGIOSGA029752, BGIOSGA009121, BGIOSGA032884, BGIOSGA021850, BGIOSGA037980, BGIOSGA014051, BGIOSGA034299, BGIOSGA017732, BGIOSGA013381, BGIOSGA012063, BGIOSGA014692, BGIOSGA028876, BGIOSGA032039, BGIOSGA037042, BGIOSGA023758, BGIOSGA021518, BGIOSGA009679, BGIOSGA004171, BGIOSGA027647,
BGIOSGA034810, BGIOSGA013127, BGIOSGA000623, BGIOSGA017444, BGIOSGA013142, BGIOSGA034435, BGIOSGA020297, BGIOSGA010632, BGIOSGA017117, BGIOSGA035902, BGIOSGA009154, BGIOSGA020122, BGIOSGA018981, BGIOSGA016056, BGIOSGA008183, BGIOSGA038459, BGIOSGA033418, BGIOSGA009543, BGIOSGA023605, BGIOSGA037354, BGIOSGA033233, BGIOSGA014655, BGIOSGA033469, BGIOSGA022448, BGIOSGA032714,
BGIOSGA018789, BGIOSGA020056, BGIOSGA005173, BGIOSGA006962, BGIOSGA029690, BGIOSGA037034, BGIOSGA013990, BGIOSGA005217, BGIOSGA018424, BGIOSGA008669, BGIOSGA021819, BGIOSGA030559, BGIOSGA026446, BGIOSGA028588, BGIOSGA020579, BGIOSGA016645, BGIOSGA026208, BGIOSGA017777, BGIOSGA024251, BGIOSGA002938, BGIOSGA013393, BGIOSGA030587, BGIOSGA010834, BGIOSGA019539, BGIOSGA027250,
BGIOSGA037609, BGIOSGA016388, BGIOSGA033488, BGIOSGA037422, BGIOSGA028884, BGIOSGA007827, BGIOSGA016821, BGIOSGA014763, BGIOSGA021130, BGIOSGA008427, BGIOSGA036994, BGIOSGA030384, BGIOSGA009176, BGIOSGA010008, BGIOSGA005116, BGIOSGA027394, BGIOSGA027911, BGIOSGA035842, BGIOSGA017881, BGIOSGA026495, BGIOSGA008259, BGIOSGA030910, BGIOSGA032947, BGIOSGA034339, BGIOSGA006890,
BGIOSGA022001, BGIOSGA020007, BGIOSGA012415, BGIOSGA010578, BGIOSGA032126, BGIOSGA002318, BGIOSGA013642, BGIOSGA028208, BGIOSGA010240, BGIOSGA001878, BGIOSGA038120, BGIOSGA000470, BGIOSGA012413, BGIOSGA010077, BGIOSGA029397, BGIOSGA022401, BGIOSGA029396, BGIOSGA008087, BGIOSGA020282, BGIOSGA016739, BGIOSGA015198, BGIOSGA020955, BGIOSGA011264, BGIOSGA000613, BGIOSGA000917,
BGIOSGA015167, BGIOSGA003579, BGIOSGA008794, BGIOSGA003288, BGIOSGA019953, BGIOSGA003328, BGIOSGA012371, BGIOSGA003065, BGIOSGA026399, BGIOSGA004027, BGIOSGA009789, BGIOSGA012072, BGIOSGA035903, BGIOSGA006383, BGIOSGA000638, BGIOSGA021211, BGIOSGA035275, BGIOSGA037475, BGIOSGA031291, BGIOSGA024018, BGIOSGA031873, BGIOSGA022485, BGIOSGA021156, BGIOSGA022748, BGIOSGA024325,
BGIOSGA027454, BGIOSGA000377, BGIOSGA030618, BGIOSGA029636, BGIOSGA025339, BGIOSGA010747, BGIOSGA003899, BGIOSGA000289, BGIOSGA020678, BGIOSGA011894, BGIOSGA015078, BGIOSGA037997, BGIOSGA033155, BGIOSGA017616, BGIOSGA015211, BGIOSGA031283, BGIOSGA020681, BGIOSGA002666, BGIOSGA031337, BGIOSGA029128, BGIOSGA023421, BGIOSGA025038, BGIOSGA001731, BGIOSGA009582, BGIOSGA026134,
BGIOSGA010033, BGIOSGA023489, BGIOSGA034482, BGIOSGA000816, BGIOSGA035785, BGIOSGA003223, BGIOSGA027291, BGIOSGA038335, BGIOSGA014143, BGIOSGA036363, BGIOSGA027021, BGIOSGA016268, BGIOSGA035294, BGIOSGA018272, BGIOSGA016361, BGIOSGA031927, BGIOSGA000729, BGIOSGA021767, BGIOSGA025560, BGIOSGA034668, BGIOSGA026959, BGIOSGA033283, BGIOSGA025144, BGIOSGA027354, BGIOSGA007583,
BGIOSGA000795, BGIOSGA002194, BGIOSGA003839, BGIOSGA013067, BGIOSGA011366, BGIOSGA010748, BGIOSGA017690, BGIOSGA001621, BGIOSGA029796, BGIOSGA031608, BGIOSGA025277, BGIOSGA022602, BGIOSGA022233, BGIOSGA030219, BGIOSGA013052, BGIOSGA010377, BGIOSGA018002, BGIOSGA028477, BGIOSGA028095, BGIOSGA011101, BGIOSGA033465, BGIOSGA000479, BGIOSGA008643, BGIOSGA028425, BGIOSGA014672,
BGIOSGA024133, BGIOSGA036839, BGIOSGA016771, BGIOSGA036852, BGIOSGA016099, BGIOSGA031928, BGIOSGA002878, BGIOSGA031624, BGIOSGA012809, BGIOSGA024015, BGIOSGA015087, BGIOSGA004097, BGIOSGA035544, BGIOSGA023742, BGIOSGA019239, BGIOSGA030871, BGIOSGA029381, BGIOSGA035221, BGIOSGA005623, BGIOSGA028130, BGIOSGA013622, BGIOSGA005762, BGIOSGA023032, BGIOSGA006593, BGIOSGA020160,
BGIOSGA033806, BGIOSGA034975, BGIOSGA010539, BGIOSGA013255, BGIOSGA009619, BGIOSGA017630, BGIOSGA015786, BGIOSGA004482, BGIOSGA015724, BGIOSGA016346, BGIOSGA031553, BGIOSGA027801, BGIOSGA027918, BGIOSGA021624, BGIOSGA033695, BGIOSGA026312, BGIOSGA007514, BGIOSGA005383, BGIOSGA030833, BGIOSGA037374, BGIOSGA007868, BGIOSGA000362, BGIOSGA023947, BGIOSGA031084, BGIOSGA007655
